Organism: Medicago truncatula
Source: MapMan bin assignment (PLAZA 5.0)

Channel (2):
Medtr4g064780, Medtr2g097700

Receptor GTPase (5):
Medtr2g030160, Medtr8g088370, Medtr4g119910, Medtr2g030630, Medtr4g115710

Receptor GTPase (2):
Medtr3g090160, Medtr7g088050

Regulatory factor (1):
Medtr4g007300

Regulatory kinase (1):
Medtr1g012610

MapMan bin: Protein translocation > chloroplast > outer envelope TOC translocation system
Identifier: 23.1.2
Parent bin: Protein translocation > chloroplast
Child terms with annotated genes: Protein translocation > chloroplast > outer envelope TOC translocation system > translocation channel (Toc75-III) (2); Protein translocation > chloroplast > outer envelope TOC translocation system > receptor GTPase (Toc90/120/132/159) (5); Protein translocation > chloroplast > outer envelope TOC translocation system > receptor GTPase (Toc33/Toc34) (2); Protein translocation > chloroplast > outer envelope TOC translocation system > regulatory factor (Toc12) (1); Protein translocation > chloroplast > outer envelope TOC translocation system > regulatory kinase (KOG1) (1)
